Pathway: Quorum sensing - Staphylococcus schleiferi 2317-03
KEGG pathway sscz02024
Organism: Staphylococcus schleiferi 2317-03 (Prokaryotes > Bacteria > Bacilli > Staphylococcus)
Derived from the reference map by orthology, which does not show that the pathway is active here.
Class: Cellular Processes > Cellular community - prokaryotes

[Interactions and regulation (reference wiring, genes placed by orthology)]
  RN70_04180 [agrD] is linked to RN70_04175 [agrC] via AIP-1/AIP-2/AIP-3.
  RN70_04175 [agrC] activates RN70_04170 [agrA] by phosphorylation.
  RN70_04170 [agrA] induces expression of RN70_04170 [agrA], RN70_04175 [agrC], RN70_04180 [agrD], RN70_04185 [agrB] and RN70_05035 [psmB].
  RN70_03700 [luxS] is linked to R-THMF (relation type not given).
  RN70_04185 [agrB] is linked to RN70_04175 [agrC] via GBAP.
  RN70_04170 [agrA] induces expression of RN70_00890 [sspA]/RN70_00905 [sspA]/RN70_00960 [sspA].

[Genes]
  RN70_03700: S-ribosylhomocysteinase [K07173; EC 4.4.1.21]
  RN70_07705: RNA-binding protein [K03666]
  RN70_02280: anthranilate synthase component I [K01657; EC 4.1.3.27]
  RN70_02285: anthranilate synthase subunit II [K01658; EC 4.1.3.27]
  RN70_10685: PhoB family transcriptional regulator [K07667]
  RN70_02230: hypothetical protein [K20276]
  RN70_01600: long-chain fatty acid--CoA ligase [K01897; EC 6.2.1.3]
  RN70_05175: diaminohydroxyphosphoribosylaminopyrimidine deaminase [K11752; EC 3.5.4.26, 1.1.1.193]
  RN70_10935: membrane protein [K09936]
  RN70_04180: accessory gene regulator AgrD [K07800]
  RN70_04185: hypothetical protein [K07813]
  RN70_04175: histidine kinase [K07706; EC 2.7.13.3]
  RN70_04170: histidine kinase [K07707]
  RN70_05035: hemolysin-H1C [K20337]
  RN70_05215: repressor [K20338]
  RN70_09320: peptide ABC transporter substrate-binding protein [K15580]
  RN70_09340: peptide ABC transporter permease [K15581]
  RN70_09335: peptide ABC transporter permease [K15582]
  RN70_09330: peptide ABC transporter ATP-binding protein [K15583]
  RN70_09325: peptide ABC transporter ATP-binding protein [K10823]
  RN70_00160: nickel ABC transporter substrate-binding protein [K02035]
  RN70_02010: nickel ABC transporter substrate-binding protein [K02035]
  RN70_00165: peptide ABC transporter permease [K02033]
  RN70_02015: peptide ABC transporter permease [K02033]
  RN70_00170: membrane protein [K02034]
  RN70_02020: peptide ABC transporter permease [K02034]
  RN70_00175: ABC transporter ATP-binding protein [K02031]
  RN70_02025: peptide ABC transporter ATP-binding protein [K02031]
  RN70_00180: NAD+ synthetase [K02032]
  RN70_02030: peptide ABC transporter ATP-binding protein [K02032]
  RN70_01105: tagatose-bisphosphate aldolase [K01635; EC 4.1.2.40]
  RN70_07220: tagatose-bisphosphate aldolase [K01635; EC 4.1.2.40]
  RN70_00620: membrane protein [K03217]
  RN70_03925: membrane protein [K03217]
  RN70_00890: hypothetical protein [K01318; EC 3.4.21.19]
  RN70_00905: hypothetical protein [K01318; EC 3.4.21.19]
  RN70_00960: hypothetical protein [K01318; EC 3.4.21.19]
  RN70_09105: competence protein ComK [K02250]
  RN70_05770: preprotein translocase subunit SecD [K12257]
  RN70_11290: preprotein translocase subunit SecE [K03073]
  RN70_10115: preprotein translocase subunit SecG [K03075]
  secY (RN70_01550): preprotein translocase subunit SecY [K03076]
  RN70_03340: preprotein translocase subunit SecY [K03076]
  RN70_05765: preprotein translocase subunit YajC [K03210]
  RN70_01570: preprotein translocase subunit SecA [K03070; EC 7.4.2.8]
  RN70_10255: preprotein translocase subunit SecA [K03070; EC 7.4.2.8]
  RN70_08140: cell division protein FtsY [K03110]
  RN70_08130: signal recognition particle [K03106; EC 3.6.5.4]
  RN70_12120: phospholipase C [K01114; EC 3.1.4.3]
  RN70_02425: hypothetical protein
  RN70_11110: long-chain fatty acid--CoA ligase
